Protein lipoylation via exogenous pathway in Sterrhoptilus dennistouni

Class: Protein modification. Proteins placed by automatic annotation (unreviewed entries).

Sub-pathway: protein N(6)-(lipoyl)lysine from lipoate
Step 2 of 2: lipoyl amidotransferase (EC 2.3.1.200). Genes: Lipt1 (STEDEN_R05184, A0A7K9S8G6)
  N(6)-[(R)-lipoyl]-L-lysyl-[glycine-cleavage complex H protein] + L-lysyl-[lipoyl-carrier protein] = L-lysyl-[glycine-cleavage complex H protein] + N(6)-[(R)-lipoyl]-L-lysyl-[lipoyl-carrier protein] [RHEA:16413]
  (R)-lipoyl-5'-AMP + L-lysyl-[lipoyl-carrier protein] = N(6)-[(R)-lipoyl]-L-lysyl-[lipoyl-carrier protein] + AMP + 2 H(+) [RHEA:20473]
